One subsystem of AGORA2 Laribacter hongkongensis HLHK9, a genome-scale metabolic model of Laribacter hongkongensis HLHK9, version 2.01: 4 reactions and 5 genes.
Reactions are grouped by the subsystem they have in other AGORA2 strains.

1. Arogenate dehydrogenase (NAD+), EC 1.3.1.43
   L-Arogenate + NAD+ <=> CO2 + NADH + L-tyrosine  (cytoplasm)
   Genes: 557598.3.2328_23.peg

2. Tyrosine Transaminase, EC 2.6.1.1, 2.6.1.5, 2.6.1.57, 2.6.1.9
   2-Oxoglutarate + L-tyrosine <=> 3-(4-hydroxyphenyl)pyruvate + L-glutamate  (cytoplasm)
   Genes: 557598.3.1238_21.peg or 557598.3.1688_17.peg or 557598.3.182_20.peg

3. prephenate dehydrogenase, EC 1.3.1.12
   NAD+ + Prephenate => 3-(4-hydroxyphenyl)pyruvate + CO2 + NADH  (cytoplasm)
   Genes: 557598.3.2328_23.peg

4. PrephenateNADP+ oxidoreductase(decarboxylating), EC 1.3.1.13
   NADP+ + Prephenate => 3-(4-hydroxyphenyl)pyruvate + CO2 + NADPH  (cytoplasm)
   Genes: 557598.5.peg.2389

Subsystem: Tyrosine metabolism